Psmd4
Organism: Rattus norvegicus (translated from human by orthology)
Evidence: text mining, prediction, high-throughput screens or automatic expansion of pathway diagrams; not curated as such by hand
Identifier: Q9ESH1

Text-mined or predicted regulation:
1. Phosphorylation at Thr250 by Mapk8 [KEA; PMID 17570479]